FMN biosynthesis in Rhizobium album

Class: Cofactor biosynthesis. Proteins placed by automatic annotation (unreviewed entries).

Sub-pathway: FMN from riboflavin (ATP route)
Step 1 of 1: riboflavin kinase (EC 2.7.1.26); FAD synthase (EC 2.7.7.2). Genes: DEM27_01865 (A0A2U2DXL8)
  riboflavin + ATP = FMN + ADP + H(+) [RHEA:14357]
  FMN + ATP + H(+) = FAD + diphosphate [RHEA:17237]
